Organism: Streptomyces reniochalinae. Proteins placed by automatic annotation (unreviewed entries).

Sub-pathway: UMP from uracil
Step 1 of 1: uracil phosphoribosyltransferase (EC 2.4.2.9). Genes: upp (DQ392_31870, A0A367E672)
  UMP + diphosphate = 5-phospho-alpha-D-ribose 1-diphosphate + uracil [RHEA:13017]

Pathway: UMP biosynthesis via salvage pathway (pyrimidine metabolism) in Streptomyces reniochalinae.
